One subsystem of AGORA2 Brachyspira aalborgi 513A, a genome-scale metabolic model of Brachyspira aalborgi 513A, version 2.01: 4 reactions and 4 genes.

1. arabinose-5-phosphate isomerase, EC 5.3.1.13
   D-ribulose 5-phosphate(2-) ⇌ D-Arabinose 5-phosphate  (cytosol)
   Genes: Brachyspira_aalborgi_513A__.RAST.CDS.2022

2. L-arabinitol:NADP oxidoreductase, EC 1.1.1.21
   L-arabinitol + NADP+ ⇌ L-arabinose + H+ + NADPH  (cytosol)
   Genes: Brachyspira_aalborgi_513A__.RAST.CDS.1037

3. 2-dehydro-3-deoxygluconokinase, EC 2.7.1.178, 2.7.1.45
   2-Dehydro-3-deoxy-D-gluconate + ATP → 2-Dehydro-3-deoxy-D-gluconate 6-phosphate + ADP + H+  (cytosol)
   Genes: Brachyspira_aalborgi_513A__.RAST.CDS.1768

4. tagaturonate reductase, EC 1.1.1.58
   D-Altronate + NAD+ ⇌ H+ + NADH + D-Tagaturonate  (cytosol)
   Genes: Brachyspira_aalborgi_513A__.RAST.CDS.1267

Genes: Brachyspira_aalborgi_513A__.RAST.CDS.2022, Brachyspira_aalborgi_513A__.RAST.CDS.1037, Brachyspira_aalborgi_513A__.RAST.CDS.1768, Brachyspira_aalborgi_513A__.RAST.CDS.1267

Subsystem: Pentose and glucuronate interconversions